L-methionine biosynthesis via de novo pathway in Virgisporangium aurantiacum

Class: Amino-acid biosynthesis. Proteins placed by automatic annotation (unreviewed entries).

Sub-pathway: L-homoserine from L-aspartate
Step 1 of 3: aspartate kinase (EC 2.7.2.4). Genes: ask (Vau01_074360, A0A8J4E2J8)
  L-aspartate + ATP = 4-phospho-L-aspartate + ADP [RHEA:23776]
Step 2 of 3: aspartate-semialdehyde dehydrogenase (EC 1.2.1.11). Genes: asd_1 (Vau01_014480, A0A8J3Z0B5), asd_2 (Vau01_074370, A0A8J4E3B4)
  L-aspartate 4-semialdehyde + phosphate + NADP(+) = 4-phospho-L-aspartate + NADPH + H(+) [RHEA:24284]
Step 3 of 3: homoserine dehydrogenase (EC 1.1.1.3). Genes: Vau01_007230 (A0A8J3YYV9)
  L-homoserine + NAD(+) = L-aspartate 4-semialdehyde + NADH + H(+) [RHEA:15757]
  L-homoserine + NADP(+) = L-aspartate 4-semialdehyde + NADPH + H(+) [RHEA:15761]

Sub-pathway: L-methionine from L-homocysteine (MetH route)
Step 1 of 1: methionine synthase (EC 2.1.1.13). Genes: metH (Vau01_037650, A0A8J3Z2U0)
  (6S)-5-methyl-5,6,7,8-tetrahydrofolate + L-homocysteine = (6S)-5,6,7,8-tetrahydrofolate + L-methionine [RHEA:11172]

Sub-pathway: O-acetyl-L-homoserine from L-homoserine
Step 1 of 1: homoserine O-acetyltransferase (EC 2.3.1.31). Genes: metX (Vau01_085720, A0A8J3ZGA0)
  L-homoserine + acetyl-CoA = O-acetyl-L-homoserine + CoA [RHEA:13701]

Not placed at a step:
Other members. Genes: metE_1 (Vau01_001020, A0A8J4DWJ9)
